Organism: Setaria viridis
Source: MapMan bin assignment (PLAZA 5.0)

Genes assigned to this bin (4):
LOC117850419, LOC117857631, LOC117857817, LOC140222935

MapMan bin: Cellular respiration > oxidative phosphorylation > cytochrome c reductase complex > peptidase component MPP heterodimer > subunit alpha
Identifier: 2.4.3.3.1
Parent bin: Cellular respiration > oxidative phosphorylation > cytochrome c reductase complex > peptidase component MPP heterodimer
